UDP-alpha-D-xylose biosynthesis in Algibacter luteus

Class: Nucleotide-sugar biosynthesis. Proteins placed by automatic annotation (unreviewed entries).

Other members. Genes: SAMN05216261_1436 (A0A1M6D9S8)
